Fructose and mannose metabolism - Pseudomonas mandelii
KEGG pathway pman00051
Organism: Pseudomonas mandelii (Prokaryotes > Bacteria > other Gammaproteobacteria > Pseudomonas)
Genes are placed on KEGG's reference pathway by orthology. The organism may not use every step.
Class: Metabolism > Carbohydrate metabolism

[GDP-Man biosynthesis, Fru-6P => GDP-Man (module M01000, complete in this genome)]
Step 1: D-Fructose 6-phosphate <=> D-Mannose 6-phosphate. D-Mannose 6-phosphate <=> D-Fructose 6-phosphate (R00772, EC 5.3.1.8). Catalysed by mannose-1-phosphate guanylyltransferase / mannose-6-phosphate isomerase: OU5_2458, OU5_3476.
Step 2: D-Mannose 6-phosphate <=> D-Mannose 1-phosphate (R01818, EC 5.4.2.8). Catalysed by phosphomannomutase / phosphoglucomutase: OU5_3610.
Step 3: D-Mannose 1-phosphate => GDP-mannose. GTP + D-Mannose 1-phosphate <=> Diphosphate + GDP-mannose (R00885, EC 2.7.7.13). Catalysed by mannose-1-phosphate guanylyltransferase / mannose-6-phosphate isomerase: OU5_2458, OU5_3476.

[GDP-D-Rha biosynthesis, GDP-Man => GDP-D-Rha (module M01018, complete in this genome)]
Step 1: GDP-mannose => GDP-4-dehydro-6-deoxy-D-mannose. GDP-mannose <=> GDP-4-dehydro-6-deoxy-D-mannose + H2O (R00888, EC 4.2.1.47). Catalysed by GDPmannose 4,6-dehydratase: OU5_3477.
Step 2: GDP-4-dehydro-6-deoxy-D-mannose <=> GDP-6-deoxy-D-mannose. GDP-6-deoxy-D-mannose + NAD+ <=> GDP-4-dehydro-6-deoxy-D-mannose + NADH + H+ (R03397, EC 1.1.1.281). Catalysed by GDP-4-dehydro-6-deoxy-D-mannose reductase: OU5_3478. Alternatively: GDP-6-deoxy-D-mannose + NADP+ <=> GDP-4-dehydro-6-deoxy-D-mannose + NADPH + H+ (R03399, EC 1.1.1.281). Catalysed by GDP-4-dehydro-6-deoxy-D-mannose reductase: OU5_3478.

[Further reactions]
D-Fructose => D-Fructose 6-phosphate. ATP + D-Fructose <=> ADP + D-Fructose 6-phosphate (R00760, EC 2.7.1.4). Catalysed by fructokinase: OU5_0307.
D-Fructose 1,6-bisphosphate => D-Fructose 6-phosphate. D-Fructose 1,6-bisphosphate + H2O <=> D-Fructose 6-phosphate + Orthophosphate (R00762, EC 3.1.3.11). Catalysed by fructose-1,6-bisphosphatase I: fbp (OU5_3112).
D-Fructose 1,6-bisphosphate <=> D-Glyceraldehyde 3-phosphate. D-Fructose 1,6-bisphosphate <=> Glycerone phosphate + D-Glyceraldehyde 3-phosphate (R01068, EC 4.1.2.13). Catalysed by fructose-bisphosphate aldolase, class II: OU5_3917.
D-Glyceraldehyde 3-phosphate <=> Glycerone phosphate (R01015, EC 5.3.1.1). Catalysed by triosephosphate isomerase (TIM): tpiA (OU5_2635).
D-Fructose 1-phosphate <=> Glycerone phosphate + D-Glyceraldehyde (R02568, EC 4.1.2.13). Catalysed by fructose-bisphosphate aldolase, class II: OU5_3917.
D-Fructose 1-phosphate => D-Fructose 1,6-bisphosphate. ATP + D-Fructose 1-phosphate <=> ADP + D-Fructose 1,6-bisphosphate (R13203, EC 2.7.1.56). Catalysed by 1-phosphofructokinase: OU5_2615.
D-Fructose => D-Fructose 1-phosphate. Protein N(pi)-phospho-L-histidine + D-Fructose <=> Protein histidine + D-Fructose 1-phosphate (R03232, EC 2.7.1.202). Catalysed by fructose PTS system EIIBC or EIIC component: fruA (OU5_2614).
GDP-mannose => GDP-D-mannuronate. GDP-mannose + H2O + 2 NAD+ <=> GDP-D-mannuronate + 2 NADH + 2 H+ (R00880, EC 1.1.1.132). Catalysed by GDP-mannose 6-dehydrogenase: OU5_2447.
GDP-D-mannuronate => (beta-D-Mannuronate)n. GDP-D-mannuronate + (beta-D-Mannuronate)n <=> (beta-D-Mannuronate)n + GDP (R08692, EC 2.4.1.33). Catalysed by mannuronan synthase: OU5_2448; mannuronan synthase: OU5_2449.
(beta-D-Mannuronate)n <=> (Alginate)n (R08693, EC 5.1.3.37). Catalysed by mannuronan 5-epimerase: OU5_2452.
(Alginate)n <=> Oligouronide with 4-deoxy-alpha-L-erythro-hex-4-enopyranuronosyl group (R03706, EC 4.2.2.3). Catalysed by poly(beta-D-mannuronate) lyase: algL (OU5_2454).
L-Rhamnonate => 2-Dehydro-3-deoxy-L-rhamnonate. L-Rhamnonate <=> 2-Dehydro-3-deoxy-L-rhamnonate + H2O (R03774, EC 4.2.1.90). Catalysed by L-rhamnonate dehydratase: OU5_5645.
alpha-D-Glucose <=> D-Fructose (R00878, EC 5.3.1.5). Catalysed by xylose isomerase: xylA (OU5_0138).
L-Fuculose 1-phosphate => (S)-Lactaldehyde + Glycerone phosphate. L-Fuculose 1-phosphate <=> Glycerone phosphate + (S)-Lactaldehyde (R02262, EC 4.1.2.17). Catalysed by L-fuculose-phosphate aldolase: OU5_2110.
L-Fucose => L-Fucono-1,5-lactone. L-Fucose + NAD+ <=> L-Fucono-1,5-lactone + NADH + H+ (R08926, EC 1.1.1.122). Catalysed by D-threo-aldose 1-dehydrogenase: OU5_6061.
Mannitol <=> D-Fructose. Mannitol + NAD+ <=> D-Fructose + NADH + H+ (R00868, EC 1.1.1.67). Catalysed by mannitol 2-dehydrogenase: OU5_0309.
D-Mannitol 1-phosphate <=> Mannitol. D-Mannitol 1-phosphate + H2O <=> Mannitol + Orthophosphate (R02167, EC 3.1.3.22). Catalysed by mannitol-1-/sugar-/sorbitol-6-phosphatase: OU5_6025.

[Modules complete in this genome]
GDP-Man biosynthesis, Fru-6P => GDP-Man (M01000)
GDP-D-Rha biosynthesis, GDP-Man => GDP-D-Rha (M01018)
